Carbon fixation pathways in prokaryotes - Microvirga thermotolerans
KEGG pathway mico00720
Organism: Microvirga thermotolerans (Prokaryotes > Bacteria > Alphaproteobacteria > Microvirga)
Genes are placed on KEGG's reference pathway by orthology. The organism may not use every step.
Class: Metabolism > Energy metabolism

Phosphate acetyltransferase-acetate kinase pathway, acetyl-CoA => acetate (module M00579, complete in this genome)
1) Acetyl-CoA <=> Acetyl phosphate. Acetyl-CoA + Orthophosphate <=> CoA + Acetyl phosphate (R00230, EC 2.3.1.8). Catalysed by phosphate acetyltransferase: GDR74_00395.
2) Acetyl phosphate <=> Acetate. ATP + Acetate <=> ADP + Acetyl phosphate (R00315, EC 2.7.2.1). Catalysed by acetate kinase: GDR74_00390.

Reductive citrate cycle (Arnon-Buchanan cycle) (module M00173, partly present)
1) Acetyl-CoA => Pyruvate. Reaction R01196 or R10866. No gene is listed for this step.
2) Pyruvate => Phosphoenolpyruvate. ATP + Pyruvate + H2O <=> AMP + Phosphoenolpyruvate + Orthophosphate (R00199, EC 2.7.9.2). Catalysed by pyruvate, water dikinase: ppsA (GDR74_15700). Alternatively: ATP + Pyruvate + Orthophosphate <=> AMP + Phosphoenolpyruvate + Diphosphate (R00206, EC 2.7.9.1). Catalysed by pyruvate, orthophosphate dikinase: GDR74_06185.
3) Phosphoenolpyruvate => Oxaloacetate. Reaction R00345. No gene is listed for this step.
4) Oxaloacetate => (S)-Malate. (S)-Malate + NAD+ <=> Oxaloacetate + NADH + H+ (R00342, EC 1.1.1.37). Catalysed by malate dehydrogenase: mdh (GDR74_02530).
5) (S)-Malate <=> Fumarate. (S)-Malate <=> Fumarate + H2O (R01082, EC 4.2.1.2). Catalysed by fumarate hydratase, class II: fumC (GDR74_07120).
6) Fumarate <=> Succinate. Quinone + Succinate <=> Hydroquinone + Fumarate (R02164, EC 1.3.5.1). Catalysed by succinate dehydrogenase flavoprotein subunit: GDR74_02500; succinate dehydrogenase iron-sulfur subunit: sdhB (GDR74_02510); succinate dehydrogenase cytochrome b subunit: sdhC (GDR74_02490); succinate dehydrogenase membrane anchor subunit: sdhD (GDR74_02495).
7) Succinate => Succinyl-CoA. ATP + Succinate + CoA <=> ADP + Orthophosphate + Succinyl-CoA (R00405, EC 6.2.1.5). Catalysed by succinyl-CoA synthetase alpha subunit: sucD (GDR74_02540); succinyl-CoA synthetase beta subunit: sucC (GDR74_02535).
8) Succinyl-CoA => 2-Oxoglutarate. Reaction R01197. No gene is listed for this step.
9) 2-Oxoglutarate => Isocitrate. Isocitrate + NADP+ <=> 2-Oxoglutarate + CO2 + NADPH + H+ (R00267, EC 1.1.1.42). Catalysed by isocitrate dehydrogenase: GDR74_07015.
10) Isocitrate => cis-Aconitate. Isocitrate <=> cis-Aconitate + H2O (R01900, EC 4.2.1.3). Catalysed by aconitate hydratase A / 2-methylisocitrate dehydratase: acnA (GDR74_01575).
11) cis-Aconitate => Citrate. Citrate <=> cis-Aconitate + H2O (R01325, EC 4.2.1.3). Catalysed by aconitate hydratase A / 2-methylisocitrate dehydratase: acnA.
12) Citrate => (3S)-Citryl-CoA. Reaction R01322. No gene is listed for this step.
13) (3S)-Citryl-CoA => Oxaloacetate + Acetyl-CoA. Reaction R00354. No gene is listed for this step.

Further reactions
* Acetyl-CoA => Malonyl-CoA. ATP + Acetyl-CoA + HCO3- <=> ADP + Orthophosphate + Malonyl-CoA (R00742, EC 6.4.1.2). Catalysed by acetyl-CoA carboxylase, biotin carboxylase subunit: accC (GDR74_08985); acetyl-CoA carboxylase carboxyl transferase subunit alpha: GDR74_17065; acetyl-CoA carboxylase carboxyl transferase subunit beta: GDR74_17905; acetyl-CoA carboxylase biotin carboxyl carrier protein: accB (GDR74_08990).
* (S)-Methylmalonyl-CoA => (R)-Methylmalonyl-CoA. (R)-Methylmalonyl-CoA <=> (S)-Methylmalonyl-CoA (R02765, EC 5.1.99.1). Catalysed by methylmalonyl-CoA/ethylmalonyl-CoA epimerase: mce (GDR74_09275).
* (R)-Methylmalonyl-CoA <=> Succinyl-CoA (R00833, EC 5.4.99.2). Catalysed by methylmalonyl-CoA mutase: scpA (GDR74_06835), GDR74_06840.
* Acetoacetyl-CoA => Acetyl-CoA. 2 Acetyl-CoA <=> CoA + Acetoacetyl-CoA (R00238, EC 2.3.1.9). Catalysed by acetyl-CoA C-acetyltransferase: GDR74_02645, GDR74_17030, GDR74_04645.
* 10-Formyltetrahydrofolate => 5,10-Methenyltetrahydrofolate. 5,10-Methenyltetrahydrofolate + H2O <=> 10-Formyltetrahydrofolate + H+ (R01655, EC 3.5.4.9). Catalysed by methylenetetrahydrofolate dehydrogenase (NADP+) / methenyltetrahydrofolate cyclohydrolase: folD (GDR74_02475).
* 5,10-Methenyltetrahydrofolate => 5,10-Methylenetetrahydrofolate. 5,10-Methylenetetrahydrofolate + NADP+ <=> 5,10-Methenyltetrahydrofolate + NADPH (R01220, EC 1.5.1.5). Catalysed by methylenetetrahydrofolate dehydrogenase (NADP+) / methenyltetrahydrofolate cyclohydrolase: folD.
* 5,10-Methylenetetrahydrofolate => 5-Methyltetrahydrofolate. 5-Methyltetrahydrofolate + NAD+ <=> 5,10-Methylenetetrahydrofolate + NADH + H+ (R07168, EC 1.5.1.54). Catalysed by methylenetetrahydrofolate reductase (NADH): metF (GDR74_13460).
* Acetate => Acetyl-CoA. ATP + Acetate + CoA <=> AMP + Diphosphate + Acetyl-CoA (R00235, EC 6.2.1.1). Catalysed by acetyl-CoA synthetase: acs (GDR74_02115).

Modules complete in this genome
* Phosphate acetyltransferase-acetate kinase pathway, acetyl-CoA => acetate (M00579)
